L-leucine biosynthesis in Hyphococcus luteus

Class: Amino-acid biosynthesis. Proteins placed by automatic annotation (unreviewed entries).

Sub-pathway: L-leucine from 3-methyl-2-oxobutanoate
Step 2 of 4: 3-isopropylmalate dehydratase (EC 4.2.1.33). Genes: leuC (CW354_21665, A0A2S7JZ66), leuD (CW354_21660, A0A2S7JZC4), leuD (CW354_11290, A0A2S7K582)
  (2R,3S)-3-isopropylmalate = (2S)-2-isopropylmalate [RHEA:32287]
Step 3 of 4: 3-isopropylmalate dehydrogenase (EC 1.1.1.85). Genes: leuB (CW354_21655, A0A2S7JZ64)
  (2R,3S)-3-isopropylmalate + NAD(+) = 4-methyl-2-oxopentanoate + CO2 + NADH [RHEA:32271]
Step 4 of 4: branched-chain-amino-acid transaminase (EC 2.6.1.42). Genes: ilvE (CW354_14395, A0A2S7K2F5)
  L-isoleucine + 2-oxoglutarate = (S)-3-methyl-2-oxopentanoate + L-glutamate [RHEA:24801]
  L-valine + 2-oxoglutarate = 3-methyl-2-oxobutanoate + L-glutamate [RHEA:24813]
  L-leucine + 2-oxoglutarate = 4-methyl-2-oxopentanoate + L-glutamate [RHEA:18321]

Not placed at a step:
Other members. Genes: CW354_21670 (A0A2S7JZ74)
